Pathway: Bacterial chemotaxis - Novosphingobium decolorationis
KEGG pathway ndr02030
Organism: Novosphingobium decolorationis (Prokaryotes > Bacteria > Alphaproteobacteria > Novosphingobium)
The steps and any description are KEGG's general ones. This genome's genes are matched to them by orthology.
Only part of this genome's gene assignments is listed here.
Class: Cellular Processes > Cell motility

Chemotaxis is the process by which cells sense chemical gradients in their environment and then move towards more favorable conditions. In chemotaxis, events at the receptors control autophosphorylation of the CheA histidine kinase, and the phosphohistidine is the substrate for the response regulator CheY, which catalyzes the transfer of the phosphoryl group to a conserved aspartate. The resulting CheY-P can interact with the switch mechanism in the motor. This interaction causes a change in behavior, such as in direction or speed of rotation of flagella.

Interactions and regulation (reference wiring, genes placed by orthology)
HT578_02575 [cheA]/HT578_06010 [cheA] activates HT578_02600 [cheB]/HT578_06020 [cheB] by phosphorylation.
HT578_02600 [cheB]/HT578_06020 [cheB] activates and inhibits HT578_02590 [mcp]/HT578_12080 [mcp]/HT578_12320 [mcp] by demethylation.
HT578_02590 [mcp]/HT578_12080 [mcp]/HT578_12320 [mcp] activates HT578_02575 [cheA]/HT578_06010 [cheA].
HT578_05995 [cheD] activates HT578_02590 [mcp]/HT578_12080 [mcp]/HT578_12320 [mcp].
HT578_02595 [cheR]/HT578_06005 [cheR]/HT578_20200 [cheR] activates and inhibits HT578_02590 [mcp]/HT578_12080 [mcp]/HT578_12320 [mcp] by methylation.
The complex of fliN + fliG acts indirectly on HT578_18175 [motA].

Genes
HT578_02595: protein-glutamate O-methyltransferase CheR [K00575; EC 2.1.1.80]
HT578_06005: protein-glutamate O-methyltransferase CheR [K00575; EC 2.1.1.80]
HT578_20200: protein-glutamate O-methyltransferase CheR [K00575; EC 2.1.1.80]
fliG (HT578_18080): flagellar motor switch protein FliG [K02410]
fliN (HT578_18045): flagellar motor switch protein FliN [K02417]
HT578_18175: MotA/TolQ/ExbB proton channel family protein [K02556]
HT578_02590: methyl-accepting chemotaxis protein [K03406]
HT578_12080: PAS domain S-box protein [K03406]
HT578_12320: HAMP domain-containing protein [K03406]
HT578_02575: chemotaxis protein CheA [K03407; EC 2.7.13.3]
HT578_06010: chemotaxis protein CheA [K03407; EC 2.7.13.3]
HT578_05995: chemotaxis protein CheD [K03411; EC 3.5.1.44]
HT578_02600: chemotaxis response regulator protein-glutamate methylesterase [K03412; EC 3.1.1.61, 3.5.1.44]
HT578_06020: response regulator [K03412; EC 3.1.1.61, 3.5.1.44]
